Lysine degradation in Theileria parva strain Muguga
Subsystem of Path2Models BMID000000140504, a genome-scale metabolic model of Theileria parva strain Muguga. It holds 6 reactions and 4 genes.
The model assigns no subsystems; reactions are grouped by the KEGG pathway of their KEGG reaction, so a group may be only a fragment of its pathway. Arrows are two-way because the pipeline did not curate directions.

reaction | equation | compartment | EC | gene rule | PMID
R04313 | 2 H2O + Protein N6,N6,N6-trimethyl-L-lysine ⇌ N(6),N(6),N(6)-trimethyl-L-lysine + 2 protein polypeptide chain | intracellular | 3.4.-.- | Spase22-23 | -
S-adenosyl-L-methionine:cytochrome-c-L-lysine N6-methyltransferase | S-adenosyl-L-homocysteine + Protein N6,N6,N6-trimethyl-L-lysine ⇌ S-adenosyl-L-methionine + protein N6,N6-dimethyl-L-lysine | intracellular | 2.1.1.43, 2.1.1.59, 2.1.1.60 | setd8-a | -
S-adenosyl-L-methionine:cytochrome-c-L-lysine N6-methyltransferase | S-adenosyl-L-homocysteine + protein N6,N6-dimethyl-L-lysine ⇌ S-adenosyl-L-methionine + Protein N6-methyl-L-lysine | intracellular | 2.1.1.43, 2.1.1.59, 2.1.1.60 | setd8-a | -
R03875 | H(+) + S-adenosyl-L-homocysteine + Protein N6-methyl-L-lysine ⇌ S-adenosyl-L-methionine + Protein lysine | intracellular | 2.1.1.43, 2.1.1.59, 2.1.1.60 | setd8-a | -
2-Oxoadipate:lipoamde 2-oxidoreductase(decarboxylating and acceptor-succinylating) | 2 H(+) + 2-oxoadipate(2-) + Enzyme N6-(lipoyl)lysine ⇌ CO(2) + [Dihydrolipoyllysine-residue succinyltransferase] S-glutaryldihydrolipoyllysine | intracellular | 1.2.4.2 | ogdh | -
Glutaryl-CoA:dihydrolipoamide S-succinyltransferase | dihydrolipoylprotein + glutaryl-CoA(5-) ⇌ CoA + [Dihydrolipoyllysine-residue succinyltransferase] S-glutaryldihydrolipoyllysine | intracellular | 2.3.1.61 | KGD2 | -